NAD de novo biosynthesis I (from aspartate)

Organism: Helianthus annuus
Source: SunflowerCyc enzyme list, placed on PMN pathways by enzyme name (computationally predicted pathway/genome database)

Reaction steps:
1. L-aspartate + dioxygen => H+ + 2-iminosuccinate + hydrogen peroxide (EC 1.4.3.16; L-ASPARTATE-OXID-RXN)
   enzyme: L-aspartate oxidase, encoded by HanXRQChr15g0465291
2. 2-iminosuccinate + glycerone phosphate => quinolinate + 2 H2O + phosphate (EC 2.5.1.72; QUINOLINATE-SYNTHA-RXN)
   enzyme: quinolinate synthase, encoded by HanXRQChr16g0504771
3. 5-phospho-α-D-ribose 1-diphosphate + quinolinate + 2 H+ => β-nicotinate D-ribonucleotide + diphosphate + CO2 (EC 2.4.2.19; QUINOPRIBOTRANS-RXN)
   enzyme: quinolinate phosphoribosyltransferase (decarboxylating), encoded by HanXRQChr15g0488661
4. β-nicotinate D-ribonucleotide + ATP + H+ => nicotinate adenine dinucleotide + diphosphate (EC 2.7.7.18; NICONUCADENYLYLTRAN-RXN)
   enzyme: nicotinate-mononucleotide adenylyltransferase, encoded by HanXRQChr03g0074031
5. ammonium + ATP + nicotinate adenine dinucleotide => H+ + AMP + diphosphate + NAD+ (EC 6.3.1.5; NAD-SYNTH-NH3-RXN)
   no enzyme is linked to this step in the database
6. ATP + nicotinate adenine dinucleotide + L-glutamine + H2O => H+ + L-glutamate + AMP + diphosphate + NAD+ (EC 6.3.5.1; NAD-SYNTH-GLN-RXN)
   enzyme: NAD+ synthetase, glutamine dependent, encoded by HanXRQChr06g0166321, HanXRQChr03g0083671
   follows step 4

Genes (6): HanXRQChr15g0465291, HanXRQChr16g0504771, HanXRQChr15g0488661, HanXRQChr03g0074031, HanXRQChr06g0166321, HanXRQChr03g0083671

Identifier: PYRIDNUCSYN-PWY
Synonyms: nicotinamide adenine dinucleotide biosynthesis
Pathway class: NAD Biosynthesis
Evidence in the reference record: experimental

Summary (from the reference record of this pathway):
General background Nicotinamide adenine dinucleotide (NAD) and its phosphorylated derivative, nicotinamide adenine dinucleotide phosphate (NADP) are two of the most important coenzymes in redox reactions in the cell. Generally, NAD is involved in catabolic reactions, while NADP is involved in anabolic reactions. Because of the positive charge on the nitrogen atom in the nicotinamide ring, the oxidized forms of these compounds are often depicted as NAD+ and NADP+, respectively. Most oxidation reactions in cells are accomplished by the removal of hydrogen atoms. In reactions where NAD or NADP participate, two hydrogen atoms are typically removed from the substrate. During the reduction of NAD+ (or NADP+) the molecule acquires two electrons and one proton, while the second proton is released into the medium. Thus a typical reaction involving NAD is in the form: NAD+ + 2H -> NADH + H+ Additional roles for NAD in the cell have been suggested, including involvement in transcriptional regulation, longevity, and age-associated diseases. In yeast, it has been shown that NAD affects longevity and transcriptional silencing through the regulation of the Sir2p family of NAD-dependent deacetylases [PMID 12648681, 14724176]. NAD is synthesized via two major pathway families in both prokaryotic and eukaryotic systems; the de novo pathway, and the salvage pathway. About this pathway As a general rule, most prokaryotes utilize the aspartate de novo pathway, in which the nicotinate moiety of NAD is synthesized from aspartate [PMID 11153263], while in eukaryotes, the de novo pathway starts with tryptophan [PMID 12062417] (NAD de novo biosynthesis II (from tryptophan)). The first attempt to elucidate a procaryotic pathway to NAD was reported by Ortega and Brown in 1960 [PMID 13731310]. They implicated (incorrectly) glycerol and a dicarboxylic acid as precursors in the synthesis of the pyridine ring of NAD in E. coli. Subsequent work by Chandler et al. [PMID 4321550] established that L-aspartate is the dicarboxylic acid precursor. Suzuki et al., in 1973, established that the three carbon precursor is dihydroxyacetone phosphate (DHAP) and not glycerol [PMID 4351074]. In addition, Andreoli et al demonstrated that quinolinate was a key intermediate in this pathway [PMID 14013029]. Eventually it became clear that quinolinate is indeed a precursor, not only in this pathway, but in all known NAD biosynthetic pathways. In plants: In plants current evidence strongly supports the NAD biosynthetic route from L-aspartate. However, the finding of gene homologs encoding enzymes of the early steps in the kynurenine pathway (NAD de novo biosynthesis II (from tryptophan) in the genome sequence of rice (Oryza sativa) does not rule out this pathway in monocotyledones and remains to be further investigated [PMID 16698895] [PMID 14977569]. The genome of the dicotyledonous plant Arabidopsis thaliana contains homologs to all genes that encode enzymatic steps in the corresponding bacterial pathway (this pathway). Many of those homologous sequences are found in cDNA databases [PMID 14593172] which indicates their transcription and functional role as protein encoding genes. The first reaction is the conversion of L-aspartate to iminoaspartate catalyzed by the L-aspartate oxidase (AO). This enzyme has been partially purified from cotton [PMID 6338879]. The cDNA has also been isolated from Arabidopsis thaliana and its molecular function confirmed through functional complementation of L-aspartate oxidase deficient E. coli mutants (nadB-) [PMID 16698895]. It should be pointed out that the catalyzed reaction differs from the enzyme of the same name, assigned to EC 1.4.3.16, which deaminates L-aspartate forming oxaloacetate and NH3. Comparable to the L-aspartate oxidase of Arabidopsis thaliana the quinolinate synthase (QS) of this plant has been identified using a genomic approach. It could be demonstrated that the recombinant protein complemented quinolinate synthase deficient E. coli mutants (nadA-) as well as the embryo-lethal phenotype of the homozygous allele in Arabidopsis [PMID 16698895]. The third reaction in the early steps of NAD biosynthesis from L-aspartate is catalyzed by quinolinate phosphoribosyltransferase (QPRtase) which has been isolated and characterized from different plants [PMID 4422841] [PMID 11198422] [PMID 16698895]. The enzyme catalyzes the formation of nicotinate mononucleotide (NaMN) the first intermediate that is also a component of the NAD recycling cycle [PMID 16714307]. The activity of the last two enzymes of the pathway, nicotinic-acid mononucleotide adenylyltransferase (NaMN-AT) and NAD synthase (NAD-S) has been determined in tobacco. For Arabidopsis thaliana those enzymes have been shown to exist as homologs in the genome, each of them encoded by a single gene [PMID 16698895] [PMID 14977569] but their biochemical function remains to be confirmed.
